Glutathione biosynthesis in Halospina denitrificans

Class: Sulfur metabolism. Proteins placed by automatic annotation (unreviewed entries).

Sub-pathway: glutathione from L-cysteine and L-glutamate
Step 1 of 2: glutamate--cysteine ligase (EC 6.3.2.2). Genes: gshA (DES49_0404, A0A4R7K0E3)
  L-cysteine + L-glutamate + ATP = gamma-L-glutamyl-L-cysteine + ADP + phosphate + H(+) [RHEA:13285]
Step 2 of 2: glutathione synthase (EC 6.3.2.3). Genes: gshB (DES49_0110, A0A4R7JZP0)
  gamma-L-glutamyl-L-cysteine + glycine + ATP = glutathione + ADP + phosphate + H(+) [RHEA:13557]
